Glycolysis / Gluconeogenesis - Macrobrachium rosenbergii (giant freshwater prawn)
KEGG pathway mrj00010
Organism: Macrobrachium rosenbergii (giant freshwater prawn) (Eukaryotes > Animals > other Arthropods > Crustaceans)
The steps and any description are KEGG's general ones. This genome's genes are matched to them by orthology.
Only part of this genome's gene assignments is listed here.
Class: Metabolism > Carbohydrate metabolism

## Glycolysis (Embden-Meyerhof pathway), glucose => pyruvate (module M00001, complete in this genome)
1. alpha-D-Glucose => alpha-D-Glucose 6-phosphate. ATP + alpha-D-Glucose <=> ADP + alpha-D-Glucose 6-phosphate (R01786, EC 2.7.1.1). Catalysed by hexokinase: 136832033, 136832034, Hex-A (136832472). Alternatively: alpha-D-Glucose + ADP <=> alpha-D-Glucose 6-phosphate + AMP (R09085, EC 2.7.1.147). Catalysed by ADP-dependent glucokinase: 136842466.
2. alpha-D-Glucose 6-phosphate <=> D-Fructose 6-phosphate (R13199, EC 5.3.1.9). Catalysed by glucose-6-phosphate isomerase: Pgi (136843773).
3. D-Fructose 6-phosphate => D-Fructose 1,6-bisphosphate. ATP + D-Fructose 6-phosphate <=> ADP + D-Fructose 1,6-bisphosphate (R00756, EC 2.7.1.11). Catalysed by 6-phosphofructokinase 1: Pfk (136837502).
4. D-Fructose 1,6-bisphosphate <=> Glycerone phosphate + D-Glyceraldehyde 3-phosphate (R01068, EC 4.1.2.13). Catalysed by fructose-bisphosphate aldolase, class I: 136852567, 136853393, 136853401.
5. Glycerone phosphate <=> D-Glyceraldehyde 3-phosphate. D-Glyceraldehyde 3-phosphate <=> Glycerone phosphate (R01015, EC 5.3.1.1). Catalysed by triosephosphate isomerase (TIM): 136832817, 136832818, 136835591, 136840066.
6. D-Glyceraldehyde 3-phosphate <=> 3-Phospho-D-glyceroyl phosphate. D-Glyceraldehyde 3-phosphate + Orthophosphate + NAD+ <=> 3-Phospho-D-glyceroyl phosphate + NADH + H+ (R01061, EC 1.2.1.12). Catalysed by glyceraldehyde 3-phosphate dehydrogenase (phosphorylating): 136851725.
7. 3-Phospho-D-glyceroyl phosphate <=> 3-Phospho-D-glycerate. ATP + 3-Phospho-D-glycerate <=> ADP + 3-Phospho-D-glyceroyl phosphate (R01512, EC 2.7.2.3). Catalysed by phosphoglycerate kinase: Pgk (136835242).
8. 3-Phospho-D-glycerate <=> 2-Phospho-D-glycerate. 2-Phospho-D-glycerate <=> 3-Phospho-D-glycerate (R01518, EC 5.4.2.11). Catalysed by 2,3-bisphosphoglycerate-dependent phosphoglycerate mutase: Pglym78 (136838507).
9. 2-Phospho-D-glycerate <=> Phosphoenolpyruvate. 2-Phospho-D-glycerate <=> Phosphoenolpyruvate + H2O (R00658, EC 4.2.1.11). Catalysed by enolase 1/2/3: Eno (136835409).
10. Phosphoenolpyruvate => Pyruvate. ATP + Pyruvate <=> ADP + Phosphoenolpyruvate (R00200, EC 2.7.1.40). Catalysed by pyruvate kinase: 136838640.

## Gluconeogenesis, oxaloacetate => fructose-6P (module M00003, complete in this genome)
1. Oxaloacetate => Phosphoenolpyruvate. GTP + Oxaloacetate <=> GDP + Phosphoenolpyruvate + CO2 (R00431, EC 4.1.1.32). Catalysed by phosphoenolpyruvate carboxykinase (GTP): 136830166, 136830169, 136830170, 136830173, 136832588. Alternatively: ITP + Oxaloacetate <=> IDP + Phosphoenolpyruvate + CO2 (R00726, EC 4.1.1.32). Catalysed by phosphoenolpyruvate carboxykinase (GTP): 136830166, 136830169, 136830170, 136830173, 136832588.
2. Phosphoenolpyruvate <=> 2-Phospho-D-glycerate. Reaction R00658 (Eno), as in step 9 of module M00001.
3. 2-Phospho-D-glycerate <=> 3-Phospho-D-glycerate. Reaction R01518 (Pglym78), as in step 8 of module M00001.
4. 3-Phospho-D-glycerate <=> 3-Phospho-D-glyceroyl phosphate. Reaction R01512 (Pgk), as in step 7 of module M00001.
5. 3-Phospho-D-glyceroyl phosphate <=> D-Glyceraldehyde 3-phosphate. Reaction R01061 (136851725), as in step 6 of module M00001.
6. D-Glyceraldehyde 3-phosphate <=> Glycerone phosphate. Reaction R01015 (136832817, 136832818, 136835591, 136840066), as in step 5 of module M00001.
7. Glycerone phosphate + D-Glyceraldehyde 3-phosphate <=> D-Fructose 1,6-bisphosphate. Reaction R01068 (136852567, 136853393, 136853401), as in step 4 of module M00001.
8. D-Fructose 1,6-bisphosphate => D-Fructose 6-phosphate. D-Fructose 1,6-bisphosphate + H2O <=> D-Fructose 6-phosphate + Orthophosphate (R00762, EC 3.1.3.11). Catalysed by fructose-1,6-bisphosphatase I: fbp (136839245), 136851284.

## Pyruvate oxidation, pyruvate => acetyl-CoA (module M00307, complete in this genome)
1. Pyruvate + Thiamin diphosphate => 2-(alpha-Hydroxyethyl)thiamine diphosphate. Pyruvate + Thiamin diphosphate <=> 2-(alpha-Hydroxyethyl)thiamine diphosphate + CO2 (R00014, EC 1.2.4.1). Catalysed by pyruvate dehydrogenase E1 component subunit alpha: 136831398; pyruvate dehydrogenase E1 component subunit beta: 136826881.
2. 2-(alpha-Hydroxyethyl)thiamine diphosphate + Enzyme N6-(lipoyl)lysine <=> [Dihydrolipoyllysine-residue acetyltransferase] S-acetyldihydrolipoyllysine + Thiamin diphosphate (R03270, EC 1.2.4.1). Catalysed by pyruvate dehydrogenase E1 component subunit alpha: 136831398; pyruvate dehydrogenase E1 component subunit beta: 136826881.
3. [Dihydrolipoyllysine-residue acetyltransferase] S-acetyldihydrolipoyllysine <=> Acetyl-CoA + Enzyme N6-(dihydrolipoyl)lysine. Acetyl-CoA + Enzyme N6-(dihydrolipoyl)lysine <=> CoA + [Dihydrolipoyllysine-residue acetyltransferase] S-acetyldihydrolipoyllysine (R02569, EC 2.3.1.12). Catalysed by pyruvate dehydrogenase E2 component (dihydrolipoyllysine-residue acetyltransferase): muc (136828694), 136846711.
* Alternative to steps 1-3: Pyruvate => Acetyl-CoA. Pyruvate + CoA + NAD+ <=> Acetyl-CoA + CO2 + NADH + H+ (R00209, EC 1.2.1.104). Catalysed by pyruvate dehydrogenase E1 component subunit alpha: 136831398; pyruvate dehydrogenase E1 component subunit beta: 136826881; dihydrolipoyl dehydrogenase: 136847264; pyruvate dehydrogenase E2 component (dihydrolipoyllysine-residue acetyltransferase): muc, 136846711.
4. Enzyme N6-(dihydrolipoyl)lysine <=> Enzyme N6-(lipoyl)lysine. Enzyme N6-(dihydrolipoyl)lysine + NAD+ <=> Enzyme N6-(lipoyl)lysine + NADH + H+ (R07618, EC 1.8.1.4). Catalysed by dihydrolipoyl dehydrogenase: 136847264.

## Further reactions
* alpha-D-Glucose <=> beta-D-Glucose (R01602, EC 5.1.3.3). Catalysed by aldose 1-epimerase: 136830575.
* beta-D-Glucose => beta-D-Glucose 6-phosphate. ATP + beta-D-Glucose <=> ADP + beta-D-Glucose 6-phosphate (R01600, EC 2.7.1.1). Catalysed by hexokinase: 136832033, 136832034, Hex-A.
* beta-D-Glucose <=> beta-D-Glucose 6-phosphate. beta-D-Glucose + ADP <=> beta-D-Glucose 6-phosphate + AMP (R09086, EC 2.7.1.147). Catalysed by ADP-dependent glucokinase: 136842466.
* alpha-D-Glucose 6-phosphate => alpha-D-Glucose. alpha-D-Glucose 6-phosphate + H2O <=> alpha-D-Glucose + Orthophosphate (R01788, EC 3.1.3.9). Catalysed by glucose-6-phosphatase: 136845155, 136855657.
* alpha-D-Glucose 6-phosphate <=> beta-D-Glucose 6-phosphate (R02739, EC 5.1.3.15, 5.3.1.9). Catalysed by glucose-6-phosphate 1-epimerase: 136839197; glucose-6-phosphate isomerase: Pgi.
* alpha-D-Glucose 6-phosphate <=> beta-D-Fructose 6-phosphate (R02740, EC 5.3.1.9). Catalysed by glucose-6-phosphate isomerase: Pgi.
* 2,3-Bisphospho-D-glycerate => 2-Phospho-D-glycerate. 2,3-Bisphospho-D-glycerate + H2O <=> 2-Phospho-D-glycerate + Orthophosphate (R09532, EC 3.1.3.80). Catalysed by multiple inositol-polyphosphate phosphatase / 2,3-bisphosphoglycerate 3-phosphatase: 136828744, 136850875.
* Acetate => Acetyl-CoA. ATP + Acetate + CoA <=> AMP + Diphosphate + Acetyl-CoA (R00235, EC 6.2.1.1). Catalysed by acetyl-CoA synthetase: 136832080, AcCoAS (136855524).
* Acetaldehyde <=> Acetate. Acetaldehyde + NAD+ + H2O <=> Acetate + NADH + H+ (R00710, EC 1.2.1.3). Catalysed by aldehyde dehydrogenase (NAD+): 136825446, Aldh (136838686), 136851566; aldehyde dehydrogenase family 9 member A1: 136832278; aldehyde dehydrogenase family 7 member A1: Aldh7A1 (136830293).
* Acetaldehyde <=> Acetate. Acetaldehyde + NADP+ + H2O <=> Acetate + NADPH + H+ (R00711, EC 1.2.1.5). Catalysed by aldehyde dehydrogenase (NAD(P)+): 136827942, 136838724.
* (S)-Lactate <=> Pyruvate. (S)-Lactate + NAD+ <=> Pyruvate + NADH + H+ (R00703, EC 1.1.1.27). Catalysed by L-lactate dehydrogenase: Ldh (136846009).
* Ethanol <=> Acetaldehyde. Ethanol + NADP+ <=> Acetaldehyde + NADPH + H+ (R00746, EC 1.1.1.2). Catalysed by alcohol dehydrogenase (NADP+): 136852399, 136852400, 136852407.
* Ethanol <=> Acetaldehyde. Ethanol + NAD+ <=> Acetaldehyde + NADH + H+ (R00754, EC 1.1.1.1). Catalysed by S-(hydroxymethyl)glutathione dehydrogenase / alcohol dehydrogenase: Fdh (136835027), 136835056, 136847233, 136851253.
* D-Glucose 1-phosphate <=> alpha-D-Glucose 6-phosphate (R00959, EC 5.4.2.2). Catalysed by phosphoglucomutase: Pgm1 (136855853); phosphoglucomutase / phosphopentomutase: Pgm2a (136843201).

## Modules complete in this genome
* Glycolysis, core module involving three-carbon compounds (M00002)
* Gluconeogenesis, oxaloacetate => fructose-6P (M00003)
* Glycolysis (Embden-Meyerhof pathway), glucose => pyruvate (M00001)
* Pyruvate oxidation, pyruvate => acetyl-CoA (M00307)
